# Vesicle trafficking > exocytic trafficking > secretory vesicle trafficking > ECHIDNA-YIP trafficking complex > component YIP4

Organism: Miscanthus sinensis
Source: MapMan bin assignment (PLAZA 5.0)

Genes assigned to this bin (4):
Misin05G365200, Misin06G337400, Misin16G158200, Misin17G154800

Identifier: 22.5.3.2.2
Parent bin: Vesicle trafficking > exocytic trafficking > secretory vesicle trafficking > ECHIDNA-YIP trafficking complex
